2714353.3 (emmamglass/ProbioticsAndWomensHealth): Folate biosynthesis
Organism: Vescimonas fastidiosa
6 reactions and 4 genes.
The model file names no subsystems; reactions are grouped by the subsystem or pathway that their identifiers have in BiGG, VMH, KEGG or MetaCyc, so a group may be only a fragment of its pathway.
Gene identifiers with a prefix, such as acii:C4901_15075, appear to be sequence matches in KEGG and can belong to other species.

reaction | equation | compartment | EC | gene rule | PMID
rxn24829_c: Molybdenum Cofactor Biosynthesis Protein 1 | H2O + GTP => 8-amino-2,12,12-trihydroxy-4,4a,5a,6,9,10,11,11a,12,12a-decahydro-[1,3,2]dioxaphosphinino[4',5':5,6]pyrano[3,2-g]pteridine 2-oxide + PPi + H+ | cytosol | 4.1.99.18 | acii:C4901_15075 or tko:TK2225 | -
rxn00302_c: Gtp 8,9-Hydrolase | H2O + GTP => Formamidopyrimidine nucleoside triphosphate + H+ | cytosol | 3.5.4.16 | capr:EQM14_06850 | -
rxn03419_c: Formamidopyrimidine Nucleoside Triphosphate Amidohydrolase | H2O + Formamidopyrimidine nucleoside triphosphate <=> 2,5-Diaminopyrimidine nucleoside triphosphate + Formate + H+ | cytosol | 3.5.4.16 | capr:EQM14_06850 | -
rxn03421_c: 2,5-Diaminopyrimidine Nucleoside Triphosphate Mutase | 2,5-Diaminopyrimidine nucleoside triphosphate <=> 2,5-Diamino-6-(5'-triphosphoryl-3',4'-trihydroxy-2'-oxopentyl)- amino-4-oxopyrimidine | cytosol | 3.5.4.16 | capr:EQM14_06850 | -
rxn03174_c: 2-Amino-4-Hydroxy-6-(Erythro-1,2,3-Trihydroxypropyl) Dihydropteridine Triphosphate Hydrolase | 2,5-Diamino-6-(5'-triphosphoryl-3',4'-trihydroxy-2'-oxopentyl)- amino-4-oxopyrimidine => H2O + 7,8-Dihydroneopterin 3'-triphosphate | cytosol | 3.5.4.16 | capr:EQM14_06850 | -
rxn03173_c: Dihydroneopterin triphosphate pyrophosphatase | 7,8-Dihydroneopterin 3'-triphosphate + H2O => Dihydroneopterin phosphate + PPi + H+ | cytosol | 3.6.1.-, 3.6.1.67 | soi:I872_01805 | -

Genes: acii:C4901_15075, tko:TK2225, soi:I872_01805, capr:EQM14_06850